One subsystem of Lelliottia_amnigena_S31_bc31_testmultiplegenomes (TheMEMOLab/SalmonMicrobialGenomeAtlas_SMGA), a genome-scale metabolic model of Lelliottia amnigena: 3 reactions and 6 genes.

- Coenzyme F420 [cytosol] + Hydrogen [cytosol] + 2 proton [cytosol] -> Reduced coenzyme F420 [cytosol] + 2 proton [extracellular space]. Coenzyme F420 hydrogenase, encoded by Lelliottia_amnigena_S31_bc31__testmultiplegenomes.RAST.CDS.6712 or Lelliottia_amnigena_S31_bc31__testmultiplegenomes.RAST.CDS.3861 or Lelliottia_amnigena_S31_bc31__testmultiplegenomes.RAST.CDS.6713 or Lelliottia_amnigena_S31_bc31__testmultiplegenomes.RAST.CDS.6714.
- hydroxymethylglutathione + Nicotinamide adenine dinucleotide <-> S-formylglutathionate(1-) + proton + Nicotinamide adenine dinucleotide - reduced in the cytosol. formaldehyde dehydrogenase (EC 1.1.1, 1.1.1.284), encoded by Lelliottia_amnigena_S31_bc31__testmultiplegenomes.RAST.CDS.5101 or Lelliottia_amnigena_S31_bc31__testmultiplegenomes.RAST.CDS.5102.
- S-(hydroxymethyl)glutathione(1-) + Nicotinamide adenine dinucleotide phosphate <-> S-formylglutathionate(1-) + proton + Nicotinamide adenine dinucleotide phosphate - reduced in the cytosol. S-(hydroxymethyl)glutathione:NADP+ oxidoreductase, encoded by Lelliottia_amnigena_S31_bc31__testmultiplegenomes.RAST.CDS.5101 or Lelliottia_amnigena_S31_bc31__testmultiplegenomes.RAST.CDS.5102.

Genes: Lelliottia_amnigena_S31_bc31__testmultiplegenomes.RAST.CDS.6712, Lelliottia_amnigena_S31_bc31__testmultiplegenomes.RAST.CDS.3861, Lelliottia_amnigena_S31_bc31__testmultiplegenomes.RAST.CDS.6713, Lelliottia_amnigena_S31_bc31__testmultiplegenomes.RAST.CDS.6714, Lelliottia_amnigena_S31_bc31__testmultiplegenomes.RAST.CDS.5101, Lelliottia_amnigena_S31_bc31__testmultiplegenomes.RAST.CDS.5102

Subsystem: Methane metabolism